L-homocysteine biosynthesis in Sphingomonas changbaiensis NBRC 104936

Class: Amino-acid biosynthesis. Proteins placed by automatic annotation (unreviewed entries).

Sub-pathway: L-homocysteine from S-adenosyl-L-homocysteine
Step 1 of 1: adenosylhomocysteinase (EC 3.13.2.1). Genes: ahcY (SCH01S_21_00610, A0A0E9MMX6)
  S-adenosyl-L-homocysteine + H2O = L-homocysteine + adenosine [RHEA:21708]
